Organism: Salvia bowleyana
Source: MapMan bin assignment (PLAZA 5.0)

Homogalacturonan (73):
SalBow2G0706 SalBow3G1396 SalBow6G0677 SalBow7G4620 SalBow2G0474 SalBow4G1261 SalBow2G3574 SalBow8G3193 SalBow5G4990 SalBow3G2540 SalBow3G2835 SalBow7G0445 SalBow5G1680 SalBow2G3568 SalBow8G3753 SalBow3G3463 SalBow1G3353 SalBow5G0295 SalBow7G0201 SalBow4G3325 SalBow2G0263 SalBow8G3725 SalBow1G2428 SalBow4G2068 SalBow3G4369
SalBow2G0721 SalBow5G1655 SalBow6G4503 SalBow8G3413 SalBow6G5347 SalBow4G1132 SalBow7G0799 SalBow3G3525 SalBow6G0191 SalBow8G3608 SalBow6G1085 SalBow8G1624 SalBow7G4167 SalBow5G0817 SalBow4G2151 SalBow5G0580 SalBow2G3496 SalBow8G1734 SalBow5G2402 SalBow5G2737 SalBow5G5352 SalBow4G2725 SalBow4G3189 SalBow5G3689 SalBow2G1420
SalBow6G5087 SalBow5G2134 SalBow5G5255 SalBow5G0574 SalBow2G2100 SalBow6G2640 SalBow6G5618 SalBow7G2079 SalBow3G1810 SalBow4G2127 SalBow2G1931 SalBow6G4766 SalBow7G0695 SalBow3G0540 SalBow2G2819 SalBow6G5799 SalBow6G1830 SalBow4G1953 SalBow6G1755 SalBow2G2020 SalBow6G6097 SalBow5G0570 SalBow5G5401

Rhamnogalacturonan I (46):
SalBow1G0245, SalBow1G7031, SalBow1G7528, SalBow2G1039, SalBow2G3465, SalBow3G0406, SalBow3G1061, SalBow3G1357, SalBow3G2020, SalBow3G2211, SalBow3G2530, SalBow3G2903, SalBow3G2975, SalBow3G3697, SalBow4G1315, SalBow5G0149, SalBow5G3699, SalBow6G0023, SalBow6G2510, SalBow6G3152, SalBow6G3748, SalBow6G3889, SalBow6G4230, SalBow6G4567, SalBow6G5199,
SalBow6G5335, SalBow6G5580, SalBow6G6263, SalBow6G6601, SalBow6G6865, SalBow7G0292, SalBow7G1157, SalBow7G1318, SalBow7G1341, SalBow7G2352, SalBow7G3282, SalBow7G3471, SalBow7G3537, SalBow7G3784, SalBow7G4015, SalBow7G4113, SalBow8G0237, SalBow8G0785, SalBow8G0901, SalBow8G1834, SalBow8G3335

Rhamnogalacturonan II (6):
SalBow5G3197, SalBow5G3651, SalBow5G4297, SalBow8G0761, SalBow8G2534, SalBow8G3927

Xylogalacturonan (5):
SalBow4G0256, SalBow3G4153, SalBow5G0251, SalBow3G3857, SalBow3G2167

Modification and degradation (39):
SalBow1G0598, SalBow1G0763, SalBow1G1060, SalBow1G1150, SalBow1G4621, SalBow1G6700, SalBow1G7799, SalBow1G7809, SalBow2G0457, SalBow2G1235, SalBow2G2033, SalBow2G2225, SalBow2G2238, SalBow2G2480, SalBow2G3022, SalBow3G2152, SalBow3G2321, SalBow3G3628, SalBow4G0047, SalBow4G1150, SalBow4G1234, SalBow4G1439, SalBow4G2593, SalBow4G2638, SalBow5G1343,
SalBow5G3408, SalBow5G3984, SalBow6G1350, SalBow6G2630, SalBow6G2681, SalBow6G3739, SalBow6G6514, SalBow7G1424, SalBow7G1962, SalBow8G1455, SalBow8G3798, SalBow8G3998, SalBow8G4823, SalBow8G4984

MapMan bin: Cell wall organisation > pectin
Identifier: 21.3
Parent bin: Cell wall organisation
Child terms with annotated genes: Cell wall organisation > pectin > homogalacturonan (73); Cell wall organisation > pectin > rhamnogalacturonan I (46); Cell wall organisation > pectin > rhamnogalacturonan II (6); Cell wall organisation > pectin > xylogalacturonan (5); Cell wall organisation > pectin > modification and degradation (39)
